# Coenzyme metabolism > iron-sulfur cluster assembly machineries > cytosolic CIA system > transfer phase > CIA1 component

Organism: Cyanidioschyzon merolae
Source: MapMan bin assignment (Mercator4 X4, Ensembl Plants 39)

Genes assigned to this bin (1):
- CYME_CMQ257C (hypothetical protein, conserved)

Identifier: 7.11.3.2.1
Parent bin: Coenzyme metabolism > iron-sulfur cluster assembly machineries > cytosolic CIA system > transfer phase
